# Lus10038779.g targets

Organism: Linum usitatissimum
Source: PlantRegMap

Targets with a motif in a conserved element (66):
Lus10000902.g, Lus10001585.g, Lus10002836.g, Lus10004031.g, Lus10004518.g, Lus10005869.g, Lus10006067.g, Lus10006499.g, Lus10006618.g, Lus10006792.g, Lus10007315.g, Lus10008857.g, Lus10008876.g, Lus10009473.g, Lus10009773.g, Lus10010708.g, Lus10012389.g, Lus10012922.g, Lus10013068.g, Lus10013558.g, Lus10013616.g, Lus10014474.g, Lus10014513.g, Lus10015018.g, Lus10016110.g,
Lus10016377.g, Lus10016575.g, Lus10018197.g, Lus10018887.g, Lus10018930.g, Lus10019663.g, Lus10019664.g, Lus10021000.g, Lus10021779.g, Lus10022156.g, Lus10022368.g, Lus10022816.g, Lus10023233.g, Lus10023357.g, Lus10023634.g, Lus10024001.g, Lus10024216.g, Lus10025069.g, Lus10025570.g, Lus10025657.g, Lus10025793.g, Lus10026775.g, Lus10027453.g, Lus10028384.g, Lus10028396.g,
Lus10030933.g, Lus10032190.g, Lus10032712.g, Lus10033645.g, Lus10033957.g, Lus10034904.g, Lus10035263.g, Lus10035427.g, Lus10036392.g, Lus10036861.g, Lus10039920.g, Lus10040303.g, Lus10041166.g, Lus10041642.g, Lus10041643.g, Lus10042564.g
